Spermidine biosynthesis in Thermomonas aquatica

Class: Amine and polyamine biosynthesis. Proteins placed by automatic annotation (unreviewed entries).

Sub-pathway: spermidine from putrescine
Step 1 of 1: spermidine synthase (EC 2.5.1.16). Genes: speE (FHQ07_09445, A0A5B7ZS59)
  S-adenosyl 3-(methylsulfanyl)propylamine + putrescine = S-methyl-5'-thioadenosine + spermidine + H(+) [RHEA:12721]
